Organism: Flavihumibacter rivuli IMCC34838, genome GCF_018595685.2 (Bacteroidota); 12 of 14 orthologous groups of one pathway present.

- GlnS, Glutamyl-tRNA synthetase (COG0008; EC 6.1.1.17): KJS94_RS07145 (WP_214446623.1, 559 aa), KJS94_RS09960 (WP_214447378.1, 507 aa)
  tRNA(Glu) + L-glutamate + ATP = L-glutamyl-tRNA(Glu) + AMP + diphosphate
- HemA, Glutamyl-tRNA reductase (COG0373; EC 1.2.1.70): KJS94_RS04520 (WP_256449993.1, 413 aa), KJS94_RS10410 (WP_239804126.1, 413 aa)
  (S)-4-amino-5-oxopentanoate + tRNA(Glu) + NADP(+) = L-glutamyl-tRNA(Glu) + NADPH + H(+)
- HemL, Glutamate-1-semialdehyde aminotransferase (COG0001; EC 5.4.3.8): KJS94_RS10440 (WP_214447287.1, 428 aa)
  (S)-4-amino-5-oxopentanoate = 5-aminolevulinate
- HemB, Delta-aminolevulinic acid dehydratase (porphobilinogen synthase) (COG0113; EC 4.2.1.24): KJS94_RS10435 (WP_214447288.1, 324 aa)
  2 5-aminolevulinate = porphobilinogen + 2 H2O + H(+)
- HemC, Porphobilinogen deaminase (COG0181; EC 2.5.1.61): KJS94_RS10415 (WP_214447292.1, 307 aa)
  4 porphobilinogen + H2O = hydroxymethylbilane + 4 NH4(+)
- HemD, Uroporphyrinogen-III synthase (COG1587; EC 4.2.1.75): KJS94_RS10420 (WP_214447291.1, 236 aa), KJS94_RS16805 (WP_214449286.1, 265 aa)
  hydroxymethylbilane = uroporphyrinogen III + H2O
- HemE, Uroporphyrinogen-III decarboxylase (COG0407; EC 4.1.1.37): KJS94_RS10425 (WP_214447290.1, 344 aa)
  uroporphyrinogen III + 4 H(+) = coproporphyrinogen III + 4 CO2
- HemF, Coproporphyrinogen III oxidase, oxygen-dependent (COG0408; EC 1.3.3.3): KJS94_RS10430 (WP_214447289.1, 305 aa)
  coproporphyrinogen III + O2 + 2 H(+) = protoporphyrinogen IX + 2 CO2 + 2 H2O
- HemN, Coproporphyrinogen III oxidase, SAM-dependent (COG0635; EC 1.3.98.3): KJS94_RS10395 (WP_214447296.1, 454 aa), KJS94_RS16790 (WP_214449289.1, 375 aa)
  coproporphyrinogen III + 2 S-adenosyl-L-methionine = protoporphyrinogen IX + 2 5'-deoxyadenosine + 2 L-methionine + 2 CO2
- HemJ, Protoporphyrinogen oxidase HemJ (COG1981; EC 1.3.99.-): KJS94_RS10400 (WP_214447295.1, 184 aa)
- HemH, Protoheme ferro-lyase (ferrochelatase) (COG0276; EC 4.99.1.1): KJS94_RS10405 (WP_214447294.1, 338 aa)
- CysG2, Siroheme synthase (precorrin-2 oxidase/ferrochelatase domain) (COG1648; EC 1.3.1.76): KJS94_RS04555 (WP_214446131.1, 496 aa)
  precorrin-2 + NAD(+) = sirohydrochlorin + NADH + 2 H(+)
Not found in this genome: FldA (COG0716), HemY (COG1232)

Pathway or system: Heme biosynthesis.
